# Biotin metabolism - Capnocytophaga sputigena
KEGG pathway cspu00780
Organism: Capnocytophaga sputigena (Prokaryotes > Bacteria > Bacteroidota > Capnocytophaga)
Projected from a reference pathway through KEGG orthologs, so not all of it need apply to this organism.
Only part of this genome's gene assignments is listed here.
Class: Metabolism > Metabolism of cofactors and vitamins

Biotin biosynthesis, pimeloyl-ACP/CoA => biotin (module M00123, complete in this genome)
1. Pimeloyl-[acyl-carrier protein] => 8-Amino-7-oxononanoate. Pimeloyl-[acyl-carrier protein] + L-Alanine <=> 8-Amino-7-oxononanoate + Acyl-carrier protein + CO2 (R10124, EC 2.3.1.47). Catalysed by 8-amino-7-oxononanoate synthase: CGC55_05290.
2. New starting compound: Pimeloyl-CoA => 8-Amino-7-oxononanoate. Pimeloyl-CoA + L-Alanine <=> 8-Amino-7-oxononanoate + CoA + CO2 (R03210, EC 2.3.1.47). Catalysed by 8-amino-7-oxononanoate synthase: CGC55_05290.
3. 8-Amino-7-oxononanoate => 7,8-Diaminononanoate. S-Adenosyl-L-methionine + 8-Amino-7-oxononanoate <=> S-Adenosyl-4-methylthio-2-oxobutanoate + 7,8-Diaminononanoate (R03231, EC 2.6.1.62). Catalysed by adenosylmethionine---8-amino-7-oxononanoate aminotransferase: bioA (CGC55_02180).
4. 7,8-Diaminononanoate => Dethiobiotin. ATP + 7,8-Diaminononanoate + CO2 <=> ADP + Orthophosphate + Dethiobiotin (R03182, EC 6.3.3.3). Catalysed by dethiobiotin synthetase: bioD (CGC55_03660).
5. Dethiobiotin => Biotin. Dethiobiotin + Sulfur donor + 2 S-Adenosyl-L-methionine + 2 e- + 2 H+ <=> Biotin + 2 L-Methionine + 2 5'-Deoxyadenosine (R01078, EC 2.8.1.6). Catalysed by biotin synthase: bioB (CGC55_11580).

Pimeloyl-ACP biosynthesis, BioC-BioH pathway, malonyl-ACP => pimeloyl-ACP (module M00572, partly present)
1. Malonyl-[acyl-carrier protein] => Malonyl-[acp] methyl ester. Reaction R09543.
2. Malonyl-[acp] methyl ester => 3-Ketoglutaryl-[acp] methyl ester. Malonyl-[acp] methyl ester + Malonyl-[acyl-carrier protein] <=> 3-Ketoglutaryl-[acp] methyl ester + CO2 + Acyl-carrier protein (R10115, EC 2.3.1.179, 2.3.1.41). Catalysed by 3-oxoacyl-[acyl-carrier-protein] synthase I: CGC55_07040, CGC55_08750; 3-oxoacyl-[acyl-carrier-protein] synthase II: CGC55_08370, CGC55_11980, fabF (CGC55_11990).
3. 3-Ketoglutaryl-[acp] methyl ester => 3-Hydroxyglutaryl-[acp] methyl ester. 3-Ketoglutaryl-[acp] methyl ester + NADPH + H+ <=> 3-Hydroxyglutaryl-[acp] methyl ester + NADP+ (R10116, EC 1.1.1.100). Catalysed by 3-oxoacyl-[acyl-carrier protein] reductase: fabG (CGC55_04560), CGC55_07420.
4. 3-Hydroxyglutaryl-[acp] methyl ester => Enoylglutaryl-[acp] methyl ester. 3-Hydroxyglutaryl-[acp] methyl ester <=> Enoylglutaryl-[acp] methyl ester + H2O (R10117, EC 4.2.1.59). Catalysed by 3-hydroxyacyl-[acyl-carrier-protein] dehydratase: CGC55_03910, CGC55_09175, CGC55_09180.
5. Enoylglutaryl-[acp] methyl ester => Glutaryl-[acp] methyl ester. Enoylglutaryl-[acp] methyl ester + NADPH + H+ <=> Glutaryl-[acp] methyl ester + NADP+ (R10118, EC 1.3.1.10). Catalysed by enoyl-[acyl-carrier protein] reductase I: CGC55_12820.
6. Glutaryl-[acp] methyl ester => 3-Ketopimeloyl-[acp] methyl ester. Glutaryl-[acp] methyl ester + Malonyl-[acyl-carrier protein] <=> 3-Ketopimeloyl-[acp] methyl ester + CO2 + Acyl-carrier protein (R10119, EC 2.3.1.179, 2.3.1.41). Catalysed by 3-oxoacyl-[acyl-carrier-protein] synthase I: CGC55_07040, CGC55_08750; 3-oxoacyl-[acyl-carrier-protein] synthase II: CGC55_08370, CGC55_11980, fabF.
7. 3-Ketopimeloyl-[acp] methyl ester => 3-Hydroxypimeloyl-[acp] methyl ester. 3-Ketopimeloyl-[acp] methyl ester + NADPH + H+ <=> 3-Hydroxypimeloyl-[acp] methyl ester + NADP+ (R10120, EC 1.1.1.100). Catalysed by 3-oxoacyl-[acyl-carrier protein] reductase: fabG, CGC55_07420.
8. 3-Hydroxypimeloyl-[acp] methyl ester => Enoylpimeloyl-[acp] methyl ester. 3-Hydroxypimeloyl-[acp] methyl ester <=> Enoylpimeloyl-[acp] methyl ester + H2O (R10121, EC 4.2.1.59). Catalysed by 3-hydroxyacyl-[acyl-carrier-protein] dehydratase: CGC55_03910, CGC55_09175, CGC55_09180.
9. Enoylpimeloyl-[acp] methyl ester => Pimeloyl-[acyl-carrier protein] methyl ester. Enoylpimeloyl-[acp] methyl ester + NADPH + H+ <=> Pimeloyl-[acyl-carrier protein] methyl ester + NADP+ (R10122, EC 1.3.1.10). Catalysed by enoyl-[acyl-carrier protein] reductase I: CGC55_12820.
10. Pimeloyl-[acyl-carrier protein] methyl ester => Pimeloyl-[acyl-carrier protein]. Reaction R09725.

Further reactions
* 8-Amino-7-(carboxyamino)nonanoate => Dethiobiotin. 8-Amino-7-(carboxyamino)nonanoate + ATP <=> Dethiobiotin + ADP + Orthophosphate (R12934, EC 6.3.3.3). Catalysed by dethiobiotin synthetase: bioD.
* Biotin => Biotinyl-5'-AMP. ATP + Biotin <=> Diphosphate + Biotinyl-5'-AMP (R01074, EC 6.3.4.15). Catalysed by BirA family transcriptional regulator, biotin operon repressor / biotin---[acetyl-CoA-carboxylase] ligase: CGC55_13910.
* Biotinyl-5'-AMP => Holo-[carboxylase]. Biotinyl-5'-AMP + Apo-[carboxylase] <=> AMP + Holo-[carboxylase] (R05145, EC 6.3.4.15). Catalysed by BirA family transcriptional regulator, biotin operon repressor / biotin---[acetyl-CoA-carboxylase] ligase: CGC55_13910.

Modules complete in this genome
* Biotin biosynthesis, pimeloyl-ACP/CoA => biotin (M00123)
